Organism: Candidatus Pantoea soli. Proteins placed by automatic annotation (unreviewed entries).

Sub-pathway: S-methyl-5-thio-alpha-D-ribose 1-phosphate from S-methyl-5'-thioadenosine (hydrolase route)
Step 1 of 2: adenosylhomocysteine nucleosidase (EC 3.2.2.9); methylthioadenosine nucleosidase (EC 3.2.2.16). Genes: mtnN (D8B20_03600, A0A518XA10)
  S-methyl-5'-thioadenosine + H2O = 5-(methylsulfanyl)-D-ribose + adenine [RHEA:13617]
  S-adenosyl-L-homocysteine + H2O = S-(5-deoxy-D-ribos-5-yl)-L-homocysteine + adenine [RHEA:17805]
  5'-deoxyadenosine + H2O = 5-deoxy-D-ribose + adenine [RHEA:29859]

Pathway: L-methionine biosynthesis via salvage pathway (amino-acid biosynthesis) in Candidatus Pantoea soli.
